Uracil degradation via oxidative pathway in Petropleomorpha daqingensis

Class: Pyrimidine metabolism. Proteins placed by automatic annotation (unreviewed entries).

Sub-pathway: malonate and urea from uracil
Step 2 of 3: barbiturase (EC 3.5.2.1). Genes: GGQ55_001898 (A0A853CCK2)
  barbiturate + H2O = 3-oxo-3-ureidopropanoate [RHEA:18653]
